Organism: Rhodovastum atsumiense G2-11, genome GCF_937425535.1 (Alphaproteobacteria); 8 of 9 orthologous groups of one pathway present.

- SecA, Preprotein translocase subunit SecA (COG0653): NBY65_RS26040 (WP_150042189.1, 911 aa)
- SecB, Preprotein translocase subunit SecB (COG1952): NBY65_RS10400 (WP_150043546.1, 169 aa)
- SecE, Preprotein translocase subunit SecE (COG0690): NBY65_RS08445 (WP_150040582.1, 64 aa)
- SecG, Protein translocase subunit SecG (COG1314): NBY65_RS05595 (WP_150038446.1, 142 aa)
- SecY, Preprotein translocase subunit SecY (COG0201): NBY65_RS14465 (WP_150040715.1, 448 aa)
- Srp, Signal recognition particle GTPase Srp/Ffh (COG0541): NBY65_RS22985 (WP_203330697.1, 458 aa)
- FtsY, Signal recognition particle GTPase FtsY (COG0552): NBY65_RS07635 (WP_150041916.1, 306 aa)
- YidC, Membrane protein insertase Oxa1/YidC/SpoIIIJ (COG0706): NBY65_RS06720 (WP_150040001.1, 574 aa)
Not found in this genome: Oxa1 (COG1422)

Pathway or system: Sec pathway.
